A KEGG organism pathway
Organism: Streptomyces actuosus (Prokaryotes > Bacteria > Actinomycetota > Streptomyces)
Projected from a reference pathway through KEGG orthologs, so not all of it need apply to this organism.
Only part of this genome's gene assignments is listed here.

Genes
  DMT42_10655: hypothetical protein [K01551; EC 7.3.2.7, 7.3.-.-]
  ffs (DMT42_18790): signal recognition particle 4.5S RNA [K01983]
  DMT42_15715: preprotein translocase subunit SecA [K03070; EC 7.4.2.8]
  secD (DMT42_06495): preprotein translocase subunit SecD [K03072]
  DMT42_23095: preprotein translocase subunit SecE [K03073]
  DMT42_09050: preprotein translocase subunit SecG [K03075]
  DMT42_23415: preprotein translocase subunit SecY [K03076]
  lepB (DMT42_15835): signal peptidase I [K03100; EC 3.4.21.89]
  lepB (DMT42_28005): signal peptidase I [K03100; EC 3.4.21.89]
  lepB (DMT42_28010): signal peptidase I [K03100; EC 3.4.21.89]
  lepB (DMT42_28015): signal peptidase I [K03100; EC 3.4.21.89]
  lepB (DMT42_28020): signal peptidase I [K03100; EC 3.4.21.89]
  DMT42_10355: signal peptidase II [K03101; EC 3.4.23.36]
  DMT42_27955: signal recognition particle protein [K03106; EC 3.6.5.4]
  DMT42_27925: signal recognition particle-docking protein FtsY [K03110]
  tatC (DMT42_07175): sec-independent protein translocase protein TatC [K03118]
  yajC (DMT42_06500): preprotein translocase subunit YajC [K03210]
  DMT42_15025: hypothetical protein [K03217]
  DMT42_19600: membrane protein insertase YidC [K03217]
  DMT42_30775: protein translocase subunit SecD [K12257]

This pathway is Protein export - Streptomyces actuosus.
KEGG pathway sact03060
Class: Genetic Information Processing > Folding, sorting and degradation

The protein export is the active transport of proteins from the cytoplasm to the exterior of the cell, or to the periplasmic compartment in Gram-negative bacteria. The sec dependent pathway is the general protein export system that transports newly synthesized proteins into or across the cell membrane. The translocation channel is formed from a conserved trimeric membrane protein complex, called the Sec61/SecY complex. The twin-arginine translocation (Tat) pathway is another protein transport system that transports folded proteins in bacteria, archaea, and chloroplasts. Many Tat systems comprise three functionally different membrane proteins, TatA, TatB, and TatC, but TatA and TatE seem to have overlapping functions, with TatA having by far the more important role.
